EMBL GEMs Nautella italica CECT 7645: Central Metabolism
Organism: Nautella italica CECT 7645
5 reactions and 8 genes.
The model file names no subsystems; reactions are grouped by the subsystem or pathway that their identifiers have in BiGG, VMH, KEGG or MetaCyc, so a group may be only a fragment of its pathway.

1. Glycerol-3-phosphate dehydrogenase (FAD) (G3PD), EC 1.1.99.5
   FAD + Glycerol 3-phosphate -> Dihydroxyacetone phosphate + FADH2  (cytosol)
   Genes: WP_037302221.1

2. Gamma-hydroxybutyrate dehydrogenase (NADPH) (GHBDHy), EC 1.1.1.-, 1.1.1.
   H+ + NADPH + Succinic semialdehyde <-> Gamma-hydroxybutyrate + NADP+  (cytosol)
   Genes: WP_037302707.1

3. Inositol 2-dehydrogenase (INS2D), EC 1.1.1.18
   Myo-Inositol + NAD+ -> H+ + NADH + 2-Inosose  (cytosol)
   Genes: WP_050686314.1 or WP_050686947.1 or WP_074964227.1

4. 3-oxoacid CoA-transferase (Succinyl-CoA: acetoacetate) (OCOAT1), EC 2.8.3.5
   Acetoacetate + Succinyl-CoA -> Acetoacetyl-CoA + Succinate  (cytosol)
   Genes: KUV39_RS06390 [WP_008562820_1] or WP_037302942.1 or (KUV39_RS06390 [WP_008562820_1] and WP_037302942.1)

5. Pyruvate,phosphate dikinase. (PPDK), EC 2.7.9.1
   ATP + Phosphate + Pyruvate -> AMP + H+ + Phosphoenolpyruvate + Diphosphate  (cytosol)
   Genes: WP_037302940.1

Genes: WP_037302221.1, WP_037302707.1, WP_050686314.1, WP_050686947.1, WP_074964227.1, KUV39_RS06390, WP_037302942.1, WP_037302940.1